Organism: Dissulfurimicrobium hydrothermale Sh68, genome GCF_022026155.1 (Other_Bacteria); 5 of 6 orthologous groups of one pathway present.

- GlnA, Glutamine synthetase (COG0174; EC 6.3.1.2): LGS26_RS02665 (WP_237889118.1, 442 aa)
  L-glutamate + NH4(+) + ATP = L-glutamine + ADP + phosphate + H(+)
- GltB1, Glutamate synthase domain 1 (COG0067; EC 1.4.1.13): LGS26_RS07150 (WP_237888201.1, 1526 aa)
  2 L-glutamate + NADP(+) = L-glutamine + 2-oxoglutarate + NADPH + H(+)
- GltB2, Glutamate synthase domain 2 (COG0069; EC 1.4.1.13): LGS26_RS07150 (WP_237888201.1, 1526 aa)
  2 L-glutamate + NADP(+) = L-glutamine + 2-oxoglutarate + NADPH + H(+)
- GltB3, Glutamate synthase domain 3 (COG0070; EC 1.4.1.13): LGS26_RS07150 (WP_237888201.1, 1526 aa)
  2 L-glutamate + NADP(+) = L-glutamine + 2-oxoglutarate + NADPH + H(+)
- GltD, NADPH-dependent glutamate synthase small chain (COG0493; EC 1.4.1.13): LGS26_RS01380 (WP_237888888.1, 1271 aa), LGS26_RS05795 (WP_237887816.1, 747 aa)
  2 L-glutamate + NADP(+) = L-glutamine + 2-oxoglutarate + NADPH + H(+)
Not found in this genome: GdhA (COG0334)

Pathway or system: Glutamine biosynthesis.
